Pathway: Peptidoglycan biosynthesis - Thioalkalivibrio nitratireducens
KEGG pathway tni00550
Organism: Thioalkalivibrio nitratireducens (Prokaryotes > Bacteria > other Gammaproteobacteria > Thioalkalivibrio)
Projected from a reference pathway through KEGG orthologs, so not all of it need apply to this organism.
Class: Metabolism > Glycan biosynthesis and metabolism

Reactions
  UDP-N-acetyl-alpha-D-glucosamine => UDP-N-acetyl-3-(1-carboxyvinyl)-D-glucosamine. Phosphoenolpyruvate + UDP-N-acetyl-alpha-D-glucosamine <=> UDP-N-acetyl-3-(1-carboxyvinyl)-D-glucosamine + Orthophosphate (R00660, EC 2.5.1.7). Catalysed by UDP-N-acetylglucosamine 1-carboxyvinyltransferase: murA_[H] (TVNIR_2629).
  UDP-N-acetyl-3-(1-carboxyvinyl)-D-glucosamine => UDP-N-acetylmuramate. UDP-N-acetylmuramate + NAD+ <=> UDP-N-acetyl-3-(1-carboxyvinyl)-D-glucosamine + NADH + H+ (R03191, EC 1.3.1.98). Catalysed by UDP-N-acetylmuramate dehydrogenase: murB_[H] (TVNIR_2602).
  UDP-N-acetylmuramate => UDP-N-acetylmuramoyl-L-alanine. ATP + UDP-N-acetylmuramate + L-Alanine <=> ADP + Orthophosphate + UDP-N-acetylmuramoyl-L-alanine (R03193, EC 6.3.2.8). Catalysed by UDP-N-acetylmuramate--alanine ligase: murC_[H] (TVNIR_2603).
  UDP-N-acetylmuramoyl-L-alanine => UDP-N-acetylmuramoyl-L-alanyl-D-glutamate. ATP + UDP-N-acetylmuramoyl-L-alanine + D-Glutamate <=> ADP + Orthophosphate + UDP-N-acetylmuramoyl-L-alanyl-D-glutamate (R02783, EC 6.3.2.9). Catalysed by UDP-N-acetylmuramoylalanine--D-glutamate ligase: murD_[H] (TVNIR_2606).
  UDP-N-acetylmuramoyl-L-alanyl-gamma-D-glutamyl-L-lysine + D-Alanyl-D-alanine => UDPMurNAc(oyl-L-Ala-D-gamma-Glu-L-Lys-D-Ala-D-Ala). ATP + UDP-N-acetylmuramoyl-L-alanyl-gamma-D-glutamyl-L-lysine + D-Alanyl-D-alanine <=> ADP + Orthophosphate + UDPMurNAc(oyl-L-Ala-D-gamma-Glu-L-Lys-D-Ala-D-Ala) (R04573, EC 6.3.2.10). Catalysed by UDP-N-acetylmuramoyl-tripeptide--D-alanyl-D-alanine ligase: murF_[H] (TVNIR_2608).
  UDPMurNAc(oyl-L-Ala-D-gamma-Glu-L-Lys-D-Ala-D-Ala) + di-trans,poly-cis-Undecaprenyl phosphate => MurAc(oyl-L-Ala-D-gamma-Glu-L-Lys-D-Ala-D-Ala)-diphospho-undecaprenol. UDPMurNAc(oyl-L-Ala-D-gamma-Glu-L-Lys-D-Ala-D-Ala) + di-trans,poly-cis-Undecaprenyl phosphate <=> UMP + MurAc(oyl-L-Ala-D-gamma-Glu-L-Lys-D-Ala-D-Ala)-diphospho-undecaprenol (R05629, EC 2.7.8.13). Catalysed by phospho-N-acetylmuramoyl-pentapeptide-transferase: mraY_[H] (TVNIR_2607).
  MurAc(oyl-L-Ala-D-gamma-Glu-L-Lys-D-Ala-D-Ala)-diphospho-undecaprenol => Undecaprenyl-diphospho-N-acetylmuramoyl-(N-acetylglucosamine)-L-alanyl-gamma-D-glutamyl-L-lysyl-D-alanyl-D-alanine. MurAc(oyl-L-Ala-D-gamma-Glu-L-Lys-D-Ala-D-Ala)-diphospho-undecaprenol + UDP-N-acetyl-alpha-D-glucosamine <=> Undecaprenyl-diphospho-N-acetylmuramoyl-(N-acetylglucosamine)-L-alanyl-gamma-D-glutamyl-L-lysyl-D-alanyl-D-alanine + UDP (R05662, EC 2.4.1.227). Catalysed by UDP-N-acetylglucosamine--N-acetylmuramyl-(pentapeptide) pyrophosphoryl-undecaprenol N-acetylglucosamine transferase: murG_[H] (TVNIR_2604).
  UDP-N-acetylmuramoyl-L-alanyl-D-glutamate => UDP-N-acetylmuramoyl-L-alanyl-gamma-D-glutamyl-meso-2,6-diaminopimelate. ATP + UDP-N-acetylmuramoyl-L-alanyl-D-glutamate + meso-2,6-Diaminoheptanedioate <=> ADP + Orthophosphate + UDP-N-acetylmuramoyl-L-alanyl-gamma-D-glutamyl-meso-2,6-diaminopimelate (R02788, EC 6.3.2.13). Catalysed by UDP-N-acetylmuramoyl-L-alanyl-D-glutamate--2,6-diaminopimelate ligase: murE_[H] (TVNIR_2609).
  UDP-N-acetylmuramoyl-L-alanyl-gamma-D-glutamyl-meso-2,6-diaminopimelate + D-Alanyl-D-alanine => UDP-N-acetylmuramoyl-L-alanyl-D-glutamyl-6-carboxy-L-lysyl-D-alanyl-D-alanine. ATP + UDP-N-acetylmuramoyl-L-alanyl-gamma-D-glutamyl-meso-2,6-diaminopimelate + D-Alanyl-D-alanine <=> ADP + Orthophosphate + UDP-N-acetylmuramoyl-L-alanyl-D-glutamyl-6-carboxy-L-lysyl-D-alanyl-D-alanine (R04617, EC 6.3.2.10). Catalysed by UDP-N-acetylmuramoyl-tripeptide--D-alanyl-D-alanine ligase: murF_[H].
  UDP-N-acetylmuramoyl-L-alanyl-D-glutamyl-6-carboxy-L-lysyl-D-alanyl-D-alanine + di-trans,poly-cis-Undecaprenyl phosphate => Undecaprenyl-diphospho-N-acetylmuramoyl-L-alanyl-D-glutamyl-meso-2,6-diaminopimeloyl-D-alanyl-D-alanine. UDP-N-acetylmuramoyl-L-alanyl-D-glutamyl-6-carboxy-L-lysyl-D-alanyl-D-alanine + di-trans,poly-cis-Undecaprenyl phosphate <=> UMP + Undecaprenyl-diphospho-N-acetylmuramoyl-L-alanyl-D-glutamyl-meso-2,6-diaminopimeloyl-D-alanyl-D-alanine (R05630, EC 2.7.8.13). Catalysed by phospho-N-acetylmuramoyl-pentapeptide-transferase: mraY_[H].
  Undecaprenyl-diphospho-N-acetylmuramoyl-L-alanyl-D-glutamyl-meso-2,6-diaminopimeloyl-D-alanyl-D-alanine => Undecaprenyl-diphospho-N-acetylmuramoyl-(N-acetylglucosamine)-L-alanyl-D-glutamyl-meso-2,6-diaminopimeloyl-D-alanyl-D-alanine. Undecaprenyl-diphospho-N-acetylmuramoyl-L-alanyl-D-glutamyl-meso-2,6-diaminopimeloyl-D-alanyl-D-alanine + UDP-N-acetyl-alpha-D-glucosamine <=> Undecaprenyl-diphospho-N-acetylmuramoyl-(N-acetylglucosamine)-L-alanyl-D-glutamyl-meso-2,6-diaminopimeloyl-D-alanyl-D-alanine + UDP (R05032, EC 2.4.1.227). Catalysed by UDP-N-acetylglucosamine--N-acetylmuramyl-(pentapeptide) pyrophosphoryl-undecaprenol N-acetylglucosamine transferase: murG_[H].
  UDP-N-acetyl-3-(1-carboxyvinyl)-D-glucosamine => UDP-N-acetylmuramate. UDP-N-acetylmuramate + NADP+ <=> UDP-N-acetyl-3-(1-carboxyvinyl)-D-glucosamine + NADPH + H+ (R03192, EC 1.3.1.98). Catalysed by UDP-N-acetylmuramate dehydrogenase: murB_[H].
  D-Alanine <=> D-Alanyl-D-alanine. ATP + 2 D-Alanine <=> ADP + Orthophosphate + D-Alanyl-D-alanine (R01150, EC 6.3.2.4). Catalysed by D-alanine-D-alanine ligase: ddl_[H] (TVNIR_2601).
  trans,trans-Farnesyl diphosphate => di-trans,poly-cis-Undecaprenyl diphosphate. trans,trans-Farnesyl diphosphate + 8 Isopentenyl diphosphate <=> di-trans,poly-cis-Undecaprenyl diphosphate + 8 Diphosphate (R06447, EC 2.5.1.31). Catalysed by undecaprenyl diphosphate synthase: uppS_[H] (TVNIR_1968).
  di-trans,poly-cis-Undecaprenyl diphosphate => di-trans,poly-cis-Undecaprenyl phosphate. di-trans,poly-cis-Undecaprenyl diphosphate + H2O <=> di-trans,poly-cis-Undecaprenyl phosphate + Orthophosphate (R05627, EC 3.6.1.27). Catalysed by undecaprenyl-diphosphatase: uppP_[H] (TVNIR_2227).

Other genes on the map
  mtgA_[H] (TVNIR_1414): Monofunctional biosynthetic peptidoglycan transglycosylase [K03814; EC 2.4.99.28]
  mrcA_[H] (TVNIR_3474): Multimodular transpeptidase-transglycosylase [K05366; EC 2.4.99.28, 3.4.16.4]
  mrcB_[H] (TVNIR_2967): Multimodular transpeptidase-transglycosylase [K05365; EC 2.4.99.28, 3.4.16.4]
  pbpC_[H] (TVNIR_1630): Multimodular transpeptidase-transglycosylase [K05367; EC 2.4.99.28]
  ftsW_[H] (TVNIR_2605): Cell division protein FtsW [K03588; EC 2.4.99.28]
  mrdB_[H] (TVNIR_2203): Rod shape-determining protein RodA [K05837; EC 2.4.99.28]
  mrdA_[H] (TVNIR_2204): Penicillin-binding protein 2 (PBP-2) [K05515; EC 3.4.16.4]
  penA_[H] (TVNIR_2610): Cell division protein FtsI (Peptidoglycan synthetase) [K03587; EC 3.4.16.4]
  dacC_[H] (TVNIR_2200): D-alanyl-D-alanine carboxypeptidase [K07258; EC 3.4.16.4]
  dacB_[H] (TVNIR_3208): D-alanyl-D-alanine carboxypeptidase [K07259; EC 3.4.16.4, 3.4.21.-]
